Organism: Rattus norvegicus (translated from human by orthology)
Evidence: text mining, prediction, high-throughput screens or automatic expansion of pathway diagrams; not curated as such by hand

Text-mined or predicted regulation:
Transcription factors without a cited paper, each regulates transcription of [this gene product]: A0A8I5ZJF5 [ReMap, DoRothEA confidence D]; A0A8I5ZMQ8, A6IHU9, E2f4, Egr1, Esr1, Foxa1, Foxp1, Tfap2c [PAZAR, DoRothEA confidence D]
Phosphorylation at Tyr618 by Ins1 [REACH; PMID 10196204]; A0A8I6G4B8 [REACH; PMID 10196204]

Target: Sh2b2
Identifier: Q9Z200
Protein name: SH2B adapter protein 2